Translation factors in Shigella flexneri 2a 301

Genome GCF_000006925.2 (Gammaproteobacteria); 13 of 21 orthologous groups present.

- SUI1, Translation initiation factor 1 (eIF-1/SUI1) (COG0023): SF1286 (NP_707191.1, 109 aa)
- TufA, Translation elongation factor EF-Tu, a GTPase (COG0050): SF3357 (NP_709113.2, 394 aa), SF4053 (NP_709775.1, 394 aa)
- Pth, Peptidyl-tRNA hydrolase (COG0193; EC 3.1.1.29): SF1207 (NP_707113.1, 194 aa)
  an N-acyl-L-alpha-aminoacyl-tRNA + H2O = an N-acyl-L-amino acid + a tRNA + H(+)
- PrfA, Protein chain release factor RF1 (COG0216): SF1214 (NP_707120.1, 360 aa)
- Efp, Translation elongation factor P (EF-P)/translation initiation factor 5A (eIF-5A) (COG0231): SF2258 (NP_708070.5, 190 aa), SF4303 (NP_710014.1, 188 aa)
- Tsf, Translation elongation factor EF-Ts (COG0264): SF0160 (NP_706115.1, 283 aa)
- InfC, Translation initiation factor IF-3 (COG0290): SF1513 (NP_707396.1, 144 aa)
- InfA, Translation initiation factor IF-1 (COG0361): SF0843 (NP_706769.1, 72 aa)
- FusA, Translation elongation factor EF-G, a GTPase (COG0480): SF3358 (NP_709114.2, 704 aa)
- InfB, Translation initiation factor IF-2, a GTPase (COG0532): SF3209 (NP_708969.1, 882 aa)
- PrfB, Protein chain release factor PrfB (COG1186): SF0182 (NP_706137.1, 140 aa), SF2877 (YP_008439277.1, 293 aa)
- SelB, Selenocysteine-specific translation elongation factor SelB (COG3276): SF3628 (NP_709368.1, 614 aa)
- PrfC, Peptide chain release factor RF-3 (COG4108): SF4406 (NP_710114.2, 529 aa)
Not found in this genome: SUI2 (COG1093), GCD2 (COG1184), eRF1 (COG1503), GCD7 (COG1601), TIF6 (COG1976), EFB1 (COG2092), TEF1 (COG5256), GCD11 (COG5257)
